Organism: Magnolia biondii
Source: MapMan bin assignment (PLAZA 5.0)

Polygalacturonase activities (12):
MBI02_g01142_MAGBIO, MBI02_g01143_MAGBIO, MBI02_g01144_MAGBIO, MBI16_g14594_MAGBIO, MBI16_g32803_MAGBIO, MBI18_g18105_MAGBIO, MBI18_g41906_MAGBIO, MBI18_g46334_MAGBIO, MBI18_g46620_MAGBIO, MBI18_g47125_MAGBIO, MBI18_g47302_MAGBIO, MBI19_g40071_MAGBIO

Pectate lyase (8):
MBI13_g34259_MAGBIO, MBI04_g37714_MAGBIO, MBI10_g43119_MAGBIO, MBI10_g17802_MAGBIO, MBI10_g41370_MAGBIO, MBI10_g09191_MAGBIO, MBI02_g27730_MAGBIO, MBI07_g19556_MAGBIO

Lyase (2):
MBI12_g26630_MAGBIO, MBI13_g32114_MAGBIO

Acetylesterase (5):
MBI04_g30785_MAGBIO, MBI05_g22053_MAGBIO, MBI18_g03856_MAGBIO, MBI18_g28912_MAGBIO, MBI18_g42177_MAGBIO

MapMan bin: Cell wall organisation > pectin > modification and degradation
Identifier: 21.3.5
Parent bin: Cell wall organisation > pectin
Child terms with annotated genes: Cell wall organisation > pectin > modification and degradation > polygalacturonase activities (12); Cell wall organisation > pectin > modification and degradation > pectate lyase (8); Cell wall organisation > pectin > modification and degradation > pectin lyase (2); Cell wall organisation > pectin > modification and degradation > pectin acetylesterase (5)
